L-glutamine biosynthesis I

Organism: Phaseolus vulgaris
Source: CommonbeanCyc enzyme list, placed on PMN pathways by enzyme name (computationally predicted pathway/genome database)

Reactions in order:
1. ammonium + L-glutamate + ATP => H+ + L-glutamine + ADP + phosphate (EC 6.3.1.2; GLUTAMINESYN-RXN)
   enzyme: glutamine synthetase, encoded by Phvul.006G155800, Phvul.007G152500, Phvul.004G148300, Phvul.001G229500, Phvul.008G237400, Phvul.008G237500

Genes (6): Phvul.006G155800, Phvul.007G152500, Phvul.004G148300, Phvul.001G229500, Phvul.008G237400, Phvul.008G237500

Identifier: GLNSYN-PWY
Synonyms: L-glutamine - L-glutamate pathway
Pathway class: Ammonia Assimilation; L-glutamine Biosynthesis
Part of: ammonia assimilation cycle I
Linked pathways: L-glutamate -> L-glutamate Biosynthesis
Evidence in the reference record: experimental

Summary (from the reference record of this pathway):
In addition to be a building block for protein synthesis, glutamine, along with glutamate, asparagine, and aspartate are used to transport nitrogen through out the plant, and they represent 70% total free amino acids in Arabidopsis. Nitrogen is first assimilated from the soil into glutamine and glutamate via glutamine synthetase and glutamate synthase, and later into aspartate and asparagine via aspartate aminotransferase and asparagine synthetase. Plants have two types of glutamine synthetase isoenzymes: one located in the cytosol (GS1) and the other in the chloroplast (GS2). The Arabidopsis GS1 is encoded by a small family of five genes, whereas GS2 is encoded by a single gene. GS1 is the major form of glutamine synthetase detected in the root. In leaves, both GS1 and GS2 are abundant. GS1 is induced by sucrose. GS2 is induced by light (indeed phytochrome) and sucrose. The sucrose-inductions of GS1 and GS2 are at both mRNA and enzyme activity levels. In contrast, amino acids (aspartate, asparagine, glutamate and glutamine) were shown to have an antagonistic effect on the sucrose-induction of GS1 and GS2. Thus, the metabolic regulation of GS1 and GS2 in plant is controlled by the relative ratio of carbon versus nitrogen[PMID 10482686].
